A KEGG organism pathway
Organism: Cellulosimicrobium cellulans (Prokaryotes > Bacteria > Actinomycetota > Cellulosimicrobium)
Projected from a reference pathway through KEGG orthologs, so not all of it need apply to this organism.

[Reactions]
* 1-Acyl-sn-glycerol 3-phosphate => Phosphatidate. Phosphatidate + CoA <=> 1-Acyl-sn-glycerol 3-phosphate + Acyl-CoA (R02241, EC 2.3.1.51). Catalysed by 1-acyl-sn-glycerol-3-phosphate acyltransferase: CBR64_06940, CBR64_20145, CBR64_19030.
* sn-Glycerol 3-phosphate => Glycerol. sn-Glycerol 3-phosphate + H2O <=> Glycerol + Orthophosphate (R00841, EC 3.1.3.21). Catalysed by glycerol-1-phosphatase: CBR64_17230.
* Glycerol => sn-Glycerol 3-phosphate. ATP + Glycerol <=> ADP + sn-Glycerol 3-phosphate (R00847, EC 2.7.1.30). Catalysed by glycerol kinase: CBR64_12695.
* 1,2-Diacyl-sn-glycerol => Phosphatidate. ATP + 1,2-Diacyl-sn-glycerol <=> ADP + Phosphatidate (R02240, EC 2.7.1.107). Catalysed by diacylglycerol kinase (ATP): CBR64_18525, CBR64_10420, CBR64_10770.
* Digalactosyl-diacylglycerol => 1,2-Diacyl-3-beta-D-galactosyl-sn-glycerol. Digalactosyl-diacylglycerol + H2O <=> 1,2-Diacyl-3-beta-D-galactosyl-sn-glycerol + D-Galactose (R04470, EC 3.2.1.22). Catalysed by alpha-galactosidase: CBR64_06720.
* Glycerone => Glycerone phosphate. Phosphoenolpyruvate + Glycerone <=> Pyruvate + Glycerone phosphate (R01012, EC 2.7.1.121). Catalysed by phosphoenolpyruvate---glycerone phosphotransferase subunit DhaK: CBR64_16235; phosphoenolpyruvate---glycerone phosphotransferase subunit DhaL: CBR64_16240; phosphoenolpyruvate---glycerone phosphotransferase subunit DhaM: CBR64_16245.
* D-Glyceraldehyde <=> D-Glycerate. D-Glyceraldehyde + NAD+ + H2O <=> D-Glycerate + NADH + H+ (R01752, EC 1.2.1.3). Catalysed by aldehyde dehydrogenase (NAD+): CBR64_15200.
* D-Glycerate => 2-Phospho-D-glycerate. D-Glycerate + ATP <=> 2-Phospho-D-glycerate + ADP (R08572, EC 2.7.1.165). Catalysed by glycerate 2-kinase: CBR64_02745, CBR64_20250.

The pathway described above: Glycerolipid metabolism - Cellulosimicrobium cellulans
KEGG pathway cceu00561
Class: Metabolism > Lipid metabolism
